DNA damage response > DNA damage sensing and signalling > DNA damage response regulator (SOG1)
Actinidia chinensis, MapMan bin assignment (PLAZA 5.0)

Identifier: 14.1.2
Parent bin: DNA damage response > DNA damage sensing and signalling

Genes assigned to this bin (3):
- Actinidia16618
- Actinidia35777
- Actinidia38391
